Aliivibrio_sp__A37_bc81__testmultiplegenomes_RAST_fbamodel_SEED_model (TheMEMOLab/SalmonMicrobialGenomeAtlas_SMGA): Transport (part 2 of 2)
Organism: Aliivibrio sp.
152 reactions and 191 genes.
The model file names no subsystems; reactions are grouped by the subsystem or pathway that their identifiers have in BiGG, VMH, KEGG or MetaCyc, so a group may be only a fragment of its pathway.

70. oligopeptide transporting ATPase, EC 3.6.3.23, 3.A.1.5.-
   H2O [cytosol_0] + ATP [cytosol_0] + Gly-Gln [extracellular_0] => ADP [cytosol_0] + Phosphate [cytosol_0] + H+ [cytosol_0] + Gly-Gln [cytosol_0]
   Genes: Aliivibrio_sp._A37_bc81__testmultiplegenomes.RAST.CDS.3592

71. 3-phenylpropionate transport via proton symport, reversible (periplasm)
   H+ [extracellular_0] + Phenylpropanoate [extracellular_0] <=> H+ [cytosol_0] + Phenylpropanoate [cytosol_0]
   Genes: Aliivibrio_sp._A37_bc81__testmultiplegenomes.RAST.CDS.1856

72. ATP phosphohydrolase disaccharide importing, EC 3.6.3.18
   H2O [cytosol_0] + ATP [cytosol_0] + Amylotriose [extracellular_0] => ADP [cytosol_0] + Phosphate [cytosol_0] + H+ [cytosol_0] + Amylotriose [cytosol_0]
   Genes: Aliivibrio_sp._A37_bc81__testmultiplegenomes.RAST.CDS.1751 or (Aliivibrio_sp._A37_bc81__testmultiplegenomes.RAST.CDS.3965 or Aliivibrio_sp._A37_bc81__testmultiplegenomes.RAST.CDS.2765)

73. Heme transport via ABC system
   H2O [cytosol_0] + ATP [cytosol_0] + Heme [extracellular_0] => ADP [cytosol_0] + Phosphate [cytosol_0] + Heme [cytosol_0] + H+ [cytosol_0]
   Genes: Aliivibrio_sp._A37_bc81__testmultiplegenomes.RAST.CDS.1329 or Aliivibrio_sp._A37_bc81__testmultiplegenomes.RAST.CDS.1328 or Aliivibrio_sp._A37_bc81__testmultiplegenomes.RAST.CDS.1330 or Aliivibrio_sp._A37_bc81__testmultiplegenomes.RAST.CDS.1327

74. D alanine transport via proton symport, EC 2.A.3.1.-
   H+ [extracellular_0] + D-Alanine [extracellular_0] <=> H+ [cytosol_0] + D-Alanine [cytosol_0]
   Genes: Aliivibrio_sp._A37_bc81__testmultiplegenomes.RAST.CDS.1538 or Aliivibrio_sp._A37_bc81__testmultiplegenomes.RAST.CDS.1593

75. cytosine transport in via proton symport
   H+ [extracellular_0] + Cytosine [extracellular_0] <=> H+ [cytosol_0] + Cytosine [cytosol_0]
   Genes: Aliivibrio_sp._A37_bc81__testmultiplegenomes.RAST.CDS.2600

76. Mg2 plus importing ATPase, EC 3.6.3.2, 7.2.2.m
   H2O [cytosol_0] + ATP [cytosol_0] + Mg [extracellular_0] => ADP [cytosol_0] + Phosphate [cytosol_0] + H+ [cytosol_0] + Mg [cytosol_0]
   Genes: unknown gene

77. iron (II) transport via diffusion (extracellular to periplasm)
   Fe2+ [cytosol_0] <=> Fe2+ [extracellular_0]
   Genes: Aliivibrio_sp._A37_bc81__testmultiplegenomes.RAST.CDS.218

78. Maltose-ABC transport, EC 3.6.3.18, 3.6.3.19, 3.A.1.1.-
   H2O [cytosol_0] + ATP [cytosol_0] + Maltose [extracellular_0] => ADP [cytosol_0] + Phosphate [cytosol_0] + H+ [cytosol_0] + Maltose [cytosol_0]
   Genes: (Aliivibrio_sp._A37_bc81__testmultiplegenomes.RAST.CDS.2766 or Aliivibrio_sp._A37_bc81__testmultiplegenomes.RAST.CDS.3541 or Aliivibrio_sp._A37_bc81__testmultiplegenomes.RAST.CDS.3968) or Aliivibrio_sp._A37_bc81__testmultiplegenomes.RAST.CDS.1751 or (Aliivibrio_sp._A37_bc81__testmultiplegenomes.RAST.CDS.2767 or Aliivibrio_sp._A37_bc81__testmultiplegenomes.RAST.CDS.3967) or (Aliivibrio_sp._A37_bc81__testmultiplegenomes.RAST.CDS.2765 or Aliivibrio_sp._A37_bc81__testmultiplegenomes.RAST.CDS.3965) or (Aliivibrio_sp._A37_bc81__testmultiplegenomes.RAST.CDS.3966 or Aliivibrio_sp._A37_bc81__testmultiplegenomes.RAST.CDS.2768)

79. Glycine betaine transport via ABC system, EC 3.A.1.12.-
   H2O [cytosol_0] + ATP [cytosol_0] + BET [extracellular_0] => ADP [cytosol_0] + Phosphate [cytosol_0] + H+ [cytosol_0] + BET [cytosol_0]
   Genes: Aliivibrio_sp._A37_bc81__testmultiplegenomes.RAST.CDS.169 or Aliivibrio_sp._A37_bc81__testmultiplegenomes.RAST.CDS.43 or Aliivibrio_sp._A37_bc81__testmultiplegenomes.RAST.CDS.171 or Aliivibrio_sp._A37_bc81__testmultiplegenomes.RAST.CDS.170

80. Glycine betaine transport via proton symport reversible, EC 2.A.1.6.-
   H+ [extracellular_0] + BET [extracellular_0] <=> H+ [cytosol_0] + BET [cytosol_0]
   Genes: Aliivibrio_sp._A37_bc81__testmultiplegenomes.RAST.CDS.61 or Aliivibrio_sp._A37_bc81__testmultiplegenomes.RAST.CDS.848 or Aliivibrio_sp._A37_bc81__testmultiplegenomes.RAST.CDS.62 or Aliivibrio_sp._A37_bc81__testmultiplegenomes.RAST.CDS.536

81. Alanine Sodium symporter
   L-Alanine [extracellular_0] + Na+ [extracellular_0] => L-Alanine [cytosol_0] + Na+ [cytosol_0]
   Genes: Aliivibrio_sp._A37_bc81__testmultiplegenomes.RAST.CDS.1593 or Aliivibrio_sp._A37_bc81__testmultiplegenomes.RAST.CDS.1538

82. Gly-Try ABC transporters, EC 3.A.1.5.-
   H2O [cytosol_0] + ATP [cytosol_0] + Gly-Tyr [extracellular_0] => ADP [cytosol_0] + Phosphate [cytosol_0] + H+ [cytosol_0] + Gly-Tyr [cytosol_0]
   Genes: Aliivibrio_sp._A37_bc81__testmultiplegenomes.RAST.CDS.3592

83. sulfate transporting ATPase, EC 3.6.3.25
   H2O [cytosol_0] + ATP [cytosol_0] + Sulfate [extracellular_0] => ADP [cytosol_0] + Phosphate [cytosol_0] + Sulfate [cytosol_0] + H+ [cytosol_0]
   Genes: Aliivibrio_sp._A37_bc81__testmultiplegenomes.RAST.CDS.1402

84. ATP phosphohydrolase ferric ion transporting, EC 3.6.3.30, 7.2.2.e
   H2O [cytosol_0] + ATP [cytosol_0] + fe3 [extracellular_0] => ADP [cytosol_0] + Phosphate [cytosol_0] + H+ [cytosol_0] + fe3 [cytosol_0]
   Genes: unknown gene

85. Tetradecanoate transport via proton symport
   H+ [extracellular_0] + Myristic acid [extracellular_0] <=> H+ [cytosol_0] + Myristic acid [cytosol_0]
   Genes: Aliivibrio_sp._A37_bc81__testmultiplegenomes.RAST.CDS.1319 or Aliivibrio_sp._A37_bc81__testmultiplegenomes.RAST.CDS.3293 or Aliivibrio_sp._A37_bc81__testmultiplegenomes.RAST.CDS.2712 or Aliivibrio_sp._A37_bc81__testmultiplegenomes.RAST.CDS.1318 or Aliivibrio_sp._A37_bc81__testmultiplegenomes.RAST.CDS.924

86. L-methionine S-oxide transport via ABC system
   H2O [cytosol_0] + ATP [cytosol_0] + L-Methionine S-oxide [extracellular_0] => ADP [cytosol_0] + Phosphate [cytosol_0] + H+ [cytosol_0] + L-Methionine S-oxide [cytosol_0]
   Genes: Aliivibrio_sp._A37_bc81__testmultiplegenomes.RAST.CDS.51 and Aliivibrio_sp._A37_bc81__testmultiplegenomes.RAST.CDS.52

87. Mercury (Hg+2) ABC transporter (periplasm)
   H2O [cytosol_0] + ATP [cytosol_0] + Hg2+ [cytosol_0] => ADP [cytosol_0] + Phosphate [cytosol_0] + H+ [cytosol_0] + Hg2+ [extracellular_0]
   Genes: Aliivibrio_sp._A37_bc81__testmultiplegenomes.RAST.CDS.998 or Aliivibrio_sp._A37_bc81__testmultiplegenomes.RAST.CDS.165

88. oligopeptide transporting ATPase, EC 3.6.3.23, 3.A.1.5.-
   H2O [cytosol_0] + ATP [cytosol_0] + Ala-Leu [extracellular_0] => ADP [cytosol_0] + Phosphate [cytosol_0] + H+ [cytosol_0] + Ala-Leu [cytosol_0]
   Genes: Aliivibrio_sp._A37_bc81__testmultiplegenomes.RAST.CDS.3592

89. oligopeptide transporting ATPase, EC 3.6.3.23
   H2O [cytosol_0] + ATP [cytosol_0] + gly-asp-L [extracellular_0] => ADP [cytosol_0] + Phosphate [cytosol_0] + H+ [cytosol_0] + gly-asp-L [cytosol_0]
   Genes: Aliivibrio_sp._A37_bc81__testmultiplegenomes.RAST.CDS.3592

90. ATP phosphohydrolase polar amino acid importing, EC 3.6.3.21, 3.A.1.3.-
   H2O [cytosol_0] + ATP [cytosol_0] + L-Arginine [extracellular_0] => ADP [cytosol_0] + Phosphate [cytosol_0] + L-Arginine [cytosol_0] + H+ [cytosol_0]
   Genes: Aliivibrio_sp._A37_bc81__testmultiplegenomes.RAST.CDS.1070 or Aliivibrio_sp._A37_bc81__testmultiplegenomes.RAST.CDS.1068

91. arginine/ornithine antiporter (periplasm)
   L-Arginine [extracellular_0] + Ornithine [cytosol_0] <=> L-Arginine [cytosol_0] + Ornithine [extracellular_0]
   Genes: Aliivibrio_sp._A37_bc81__testmultiplegenomes.RAST.CDS.1409

92. ARGt2
   H+ [extracellular_0] + L-Arginine [extracellular_0] <=> L-Arginine [cytosol_0] + H+ [cytosol_0]
   Genes: unknown gene

93. ornithine transport via ABC system, EC 3.6.3.21
   H2O [cytosol_0] + ATP [cytosol_0] + Ornithine [extracellular_0] => ADP [cytosol_0] + Phosphate [cytosol_0] + Ornithine [cytosol_0] + H+ [cytosol_0]
   Genes: Aliivibrio_sp._A37_bc81__testmultiplegenomes.RAST.CDS.1069 or Aliivibrio_sp._A37_bc81__testmultiplegenomes.RAST.CDS.1070 or Aliivibrio_sp._A37_bc81__testmultiplegenomes.RAST.CDS.1068 or Aliivibrio_sp._A37_bc81__testmultiplegenomes.RAST.CDS.1067

94. monosaccharide transporting ATPase, EC 3.6.3.17
   H2O [cytosol_0] + ATP [cytosol_0] + D-Ribose [extracellular_0] => ADP [cytosol_0] + Phosphate [cytosol_0] + H+ [cytosol_0] + D-Ribose [cytosol_0]
   Genes: Aliivibrio_sp._A37_bc81__testmultiplegenomes.RAST.CDS.906 or Aliivibrio_sp._A37_bc81__testmultiplegenomes.RAST.CDS.907 or Aliivibrio_sp._A37_bc81__testmultiplegenomes.RAST.CDS.904 or Aliivibrio_sp._A37_bc81__testmultiplegenomes.RAST.CDS.905

95. Hypoxanthine ion-coupled transport
   H+ [extracellular_0] + HYXN [extracellular_0] <=> H+ [cytosol_0] + HYXN [cytosol_0]
   Genes: Aliivibrio_sp._A37_bc81__testmultiplegenomes.RAST.CDS.3880

96. Dipeptide transport via ABC system (gly-pro-L), EC 3.A.1.5.-
   H2O [cytosol_0] + ATP [cytosol_0] + gly-pro-L [extracellular_0] => ADP [cytosol_0] + Phosphate [cytosol_0] + H+ [cytosol_0] + gly-pro-L [cytosol_0]
   Genes: Aliivibrio_sp._A37_bc81__testmultiplegenomes.RAST.CDS.3592

97. maltohexaose transport via ABC system (periplasm)
   H2O [cytosol_0] + ATP [cytosol_0] + Maltohexaose [extracellular_0] => ADP [cytosol_0] + Phosphate [cytosol_0] + H+ [cytosol_0] + Maltohexaose [cytosol_0]
   Genes: Aliivibrio_sp._A37_bc81__testmultiplegenomes.RAST.CDS.1751 or (Aliivibrio_sp._A37_bc81__testmultiplegenomes.RAST.CDS.2765 or Aliivibrio_sp._A37_bc81__testmultiplegenomes.RAST.CDS.3965)

98. Gly-Leu ABC transporters, EC 3.A.1.5.-
   H2O [cytosol_0] + ATP [cytosol_0] + Gly-Leu [extracellular_0] => ADP [cytosol_0] + Phosphate [cytosol_0] + H+ [cytosol_0] + Gly-Leu [cytosol_0]
   Genes: Aliivibrio_sp._A37_bc81__testmultiplegenomes.RAST.CDS.3592

99. TYRt6, EC 2.A.3.1.-
   H+ [extracellular_0] + L-Tyrosine [extracellular_0] <=> H+ [cytosol_0] + L-Tyrosine [cytosol_0]
   Genes: Aliivibrio_sp._A37_bc81__testmultiplegenomes.RAST.CDS.583 or Aliivibrio_sp._A37_bc81__testmultiplegenomes.RAST.CDS.584 or Aliivibrio_sp._A37_bc81__testmultiplegenomes.RAST.CDS.609

100. potassium transport out via proton antiport, EC 2.A.37.-.-
   H+ [extracellular_0] + K+ [cytosol_0] => H+ [cytosol_0] + K+ [extracellular_0]
   Genes: Aliivibrio_sp._A37_bc81__testmultiplegenomes.RAST.CDS.2271

101. Vitamin ABC transport
   H2O [cytosol_0] + ATP [cytosol_0] + Vitamin B12 [extracellular_0] => ADP [cytosol_0] + Phosphate [cytosol_0] + H+ [cytosol_0] + Vitamin B12 [cytosol_0]
   Genes: Aliivibrio_sp._A37_bc81__testmultiplegenomes.RAST.CDS.3562

102. choline transport via proton symport (periplasm)
   H+ [extracellular_0] + Choline [extracellular_0] <=> H+ [cytosol_0] + Choline [cytosol_0]
   Genes: (Aliivibrio_sp._A37_bc81__testmultiplegenomes.RAST.CDS.3260 or Aliivibrio_sp._A37_bc81__testmultiplegenomes.RAST.CDS.1986 or Aliivibrio_sp._A37_bc81__testmultiplegenomes.RAST.CDS.541) or (Aliivibrio_sp._A37_bc81__testmultiplegenomes.RAST.CDS.536 or Aliivibrio_sp._A37_bc81__testmultiplegenomes.RAST.CDS.61 or Aliivibrio_sp._A37_bc81__testmultiplegenomes.RAST.CDS.62 or Aliivibrio_sp._A37_bc81__testmultiplegenomes.RAST.CDS.848)

103. Dipeptide transport via ABC system (gly-glu)
   H2O [cytosol_0] + ATP [cytosol_0] + gly-glu-L [extracellular_0] => ADP [cytosol_0] + Phosphate [cytosol_0] + H+ [cytosol_0] + gly-glu-L [cytosol_0]
   Genes: Aliivibrio_sp._A37_bc81__testmultiplegenomes.RAST.CDS.3592

104. oligopeptide transporting ATPase, EC 3.6.3.23, 3.A.1.5.-
   H2O [cytosol_0] + ATP [cytosol_0] + Ala-Gln [extracellular_0] => ADP [cytosol_0] + Phosphate [cytosol_0] + H+ [cytosol_0] + Ala-Gln [cytosol_0]
   Genes: Aliivibrio_sp._A37_bc81__testmultiplegenomes.RAST.CDS.3592

105. Uracil permease, EC 2.A.40.-.-
   H+ [extracellular_0] + Uracil [extracellular_0] <=> H+ [cytosol_0] + Uracil [cytosol_0]
   Genes: Aliivibrio_sp._A37_bc81__testmultiplegenomes.RAST.CDS.1436 or Aliivibrio_sp._A37_bc81__testmultiplegenomes.RAST.CDS.1436

106. Dipeptide transport via ABC system (met-ala), EC 3.A.1.5.-
   H2O [cytosol_0] + ATP [cytosol_0] + met-L-ala-L [extracellular_0] => ADP [cytosol_0] + Phosphate [cytosol_0] + H+ [cytosol_0] + met-L-ala-L [cytosol_0]
   Genes: Aliivibrio_sp._A37_bc81__testmultiplegenomes.RAST.CDS.3592

107. Dipeptide transport via ABC system (gly-asn), EC 3.A.1.5.-
   H2O [cytosol_0] + ATP [cytosol_0] + gly-asn-L [extracellular_0] => ADP [cytosol_0] + Phosphate [cytosol_0] + H+ [cytosol_0] + gly-asn-L [cytosol_0]
   Genes: Aliivibrio_sp._A37_bc81__testmultiplegenomes.RAST.CDS.3592

108. Octadecanoate transport via proton symport
   H+ [extracellular_0] + ocdca [extracellular_0] <=> H+ [cytosol_0] + ocdca [cytosol_0]
   Genes: Aliivibrio_sp._A37_bc81__testmultiplegenomes.RAST.CDS.3293 or Aliivibrio_sp._A37_bc81__testmultiplegenomes.RAST.CDS.1319 or Aliivibrio_sp._A37_bc81__testmultiplegenomes.RAST.CDS.1318 or Aliivibrio_sp._A37_bc81__testmultiplegenomes.RAST.CDS.2712 or Aliivibrio_sp._A37_bc81__testmultiplegenomes.RAST.CDS.924

109. Methanol diffusion
   Methanol [extracellular_0] <=> Methanol [cytosol_0]
   Genes: unknown gene

110. Potassium uptake, EC 1.A.1.-.-
   K+ [cytosol_0] => K+ [extracellular_0]
   Genes: Aliivibrio_sp._A37_bc81__testmultiplegenomes.RAST.CDS.1016 or Aliivibrio_sp._A37_bc81__testmultiplegenomes.RAST.CDS.3686

111. oligopeptide transporting ATPase, EC 3.6.3.23, 3.A.1.5.-
   H2O [cytosol_0] + ATP [cytosol_0] + Ala-His [extracellular_0] => ADP [cytosol_0] + Phosphate [cytosol_0] + H+ [cytosol_0] + Ala-His [cytosol_0]
   Genes: Aliivibrio_sp._A37_bc81__testmultiplegenomes.RAST.CDS.3592

112. thiamine transport via ABC system, EC 7.6.2.p
   H2O [cytosol_0] + ATP [cytosol_0] + Thiamin [extracellular_0] => ADP [cytosol_0] + Phosphate [cytosol_0] + H+ [cytosol_0] + Thiamin [cytosol_0]
   Genes: Aliivibrio_sp._A37_bc81__testmultiplegenomes.RAST.CDS.2316 and Aliivibrio_sp._A37_bc81__testmultiplegenomes.RAST.CDS.2318 and Aliivibrio_sp._A37_bc81__testmultiplegenomes.RAST.CDS.2317

113. Thiamine transporter
   Thiamin [extracellular_0] + H+ [extracellular_0] <=> Thiamin [cytosol_0] + H+ [cytosol_0]
   Genes: unknown gene

114. Maltose permease MAL31, EC 2.A.56.-.-
   H+ [extracellular_0] + L-Malate [extracellular_0] <=> H+ [cytosol_0] + L-Malate [cytosol_0]
   Genes: Aliivibrio_sp._A37_bc81__testmultiplegenomes.RAST.CDS.1545 or Aliivibrio_sp._A37_bc81__testmultiplegenomes.RAST.CDS.1837

115. ATP phosphohydrolase (disaccharide-importing), EC 3.6.3.18
   H2O [cytosol_0] + ATP [cytosol_0] + Chitobiose [extracellular_0] => ADP [cytosol_0] + Phosphate [cytosol_0] + H+ [cytosol_0] + Chitobiose [cytosol_0]
   Genes: Aliivibrio_sp._A37_bc81__testmultiplegenomes.RAST.CDS.1627 or Aliivibrio_sp._A37_bc81__testmultiplegenomes.RAST.CDS.1623 or Aliivibrio_sp._A37_bc81__testmultiplegenomes.RAST.CDS.1624 or Aliivibrio_sp._A37_bc81__testmultiplegenomes.RAST.CDS.1626 or Aliivibrio_sp._A37_bc81__testmultiplegenomes.RAST.CDS.1625

116. Adenosylcobalamin transport via ABC system (periplasm), EC 3.6.3.33
   H2O [cytosol_0] + ATP [cytosol_0] + Calomide [extracellular_0] => ADP [cytosol_0] + Phosphate [cytosol_0] + H+ [cytosol_0] + Calomide [cytosol_0]
   Genes: Aliivibrio_sp._A37_bc81__testmultiplegenomes.RAST.CDS.3562

117. D-alanyl-D-alanine (DalaDala) transport via ABC system (periplasm), EC 3.6.3.23
   H2O [cytosol_0] + ATP [cytosol_0] + Ala-Ala [extracellular_0] => ADP [cytosol_0] + Phosphate [cytosol_0] + H+ [cytosol_0] + Ala-Ala [cytosol_0]
   Genes: Aliivibrio_sp._A37_bc81__testmultiplegenomes.RAST.CDS.1987 or Aliivibrio_sp._A37_bc81__testmultiplegenomes.RAST.CDS.1989 or Aliivibrio_sp._A37_bc81__testmultiplegenomes.RAST.CDS.1990

118. Chlorideproton antiport
   H+ [cytosol_0] + 2 Cl- [extracellular_0] <=> H+ [extracellular_0] + 2 Cl- [cytosol_0]
   Genes: Aliivibrio_sp._A37_bc81__testmultiplegenomes.RAST.CDS.1302

119. Pyridoxal transport
   Pyridoxal [extracellular_0] <=> Pyridoxal [cytosol_0]
   Genes: unknown gene

120. folate transport via proton simport
   Folate [extracellular_0] + H+ [extracellular_0] <=> Folate [cytosol_0] + H+ [cytosol_0]
   Genes: unknown gene

121. L-asparagine transport in via proton symport
   H+ [extracellular_0] + L-Asparagine [extracellular_0] <=> L-Asparagine [cytosol_0] + H+ [cytosol_0]
   Genes: unknown gene

122. Branched chain amino acid:H+ symporter (Leucine)
   L-Leucine [extracellular_0] + H+ [extracellular_0] <=> H+ [cytosol_0] + L-Leucine [cytosol_0]
   Genes: unknown gene

123. PHEt6, EC 2.A.3.1.-
   H+ [extracellular_0] + L-Phenylalanine [extracellular_0] <=> L-Phenylalanine [cytosol_0] + H+ [cytosol_0]
   Genes: unknown gene

124. riboflavin transport in via proton symport
   H+ [extracellular_0] + Riboflavin [extracellular_0] <=> Riboflavin [cytosol_0] + H+ [cytosol_0]
   Genes: unknown gene

125. Biotin uptake
   H+ [extracellular_0] + BIOT [extracellular_0] <=> BIOT [cytosol_0] + H+ [cytosol_0]
   Genes: unknown gene

126. L-valine transport in via proton symport
   H+ [extracellular_0] + L-Valine [extracellular_0] <=> L-Valine [cytosol_0] + H+ [cytosol_0]
   Genes: unknown gene

127. S adenosylmethionine permease SAM3
   H+ [extracellular_0] + S-Adenosyl-L-methionine [extracellular_0] <=> H+ [cytosol_0] + S-Adenosyl-L-methionine [cytosol_0]
   Genes: unknown gene

128. L-cysteine reversible transport via proton symport
   H+ [extracellular_0] + L-Cysteine [extracellular_0] <=> H+ [cytosol_0] + L-Cysteine [cytosol_0]
   Genes: unknown gene

129. L-glutamine reversible transport via proton symport
   H+ [extracellular_0] + L-Glutamine [extracellular_0] <=> H+ [cytosol_0] + L-Glutamine [cytosol_0]
   Genes: unknown gene

130. Branched chain amino acid:H+ symporter (Isoleucine)
   L-Isoleucine [extracellular_0] + H+ [extracellular_0] <=> L-Isoleucine [cytosol_0] + H+ [cytosol_0]
   Genes: unknown gene

131. Nicotinate transport Plasma membrane
   Niacin [extracellular_0] <=> Niacin [cytosol_0]
   Genes: unknown gene

132. glycine transport in/out via proton symport, EC 2.A.3.1.-
   H+ [extracellular_0] + Glycine [extracellular_0] <=> Glycine [cytosol_0] + H+ [cytosol_0]
   Genes: unknown gene

133. L-tryptophan transport in via proton symport, EC 2.A.3.1.-
   H+ [extracellular_0] + L-Tryptophan [extracellular_0] <=> L-Tryptophan [cytosol_0] + H+ [cytosol_0]
   Genes: unknown gene

134. THRt2
   L-Threonine [extracellular_0] + H+ [extracellular_0] <=> L-Threonine [cytosol_0] + H+ [cytosol_0]
   Genes: unknown gene

135. Pantothenate reversible transport via proton symport
   H+ [extracellular_0] + PAN [extracellular_0] <=> PAN [cytosol_0] + H+ [cytosol_0]
   Genes: unknown gene

136. manganese transport in via proton symport, EC 2.A.55.-.-
   Mn2+ [extracellular_0] + H+ [extracellular_0] => Mn2+ [cytosol_0] + H+ [cytosol_0]
   Genes: unknown gene

137. cobalt (Co+2) transport out via proton antiport (periplasm)
   H+ [cytosol_0] + Co2+ [extracellular_0] => Co2+ [cytosol_0] + H+ [extracellular_0]
   Genes: unknown gene

138. formate dehydrogenase (quinone-8: 2 protons), EC 1.2.2.1
   Formate [cytosol_0] + 3 H+ [cytosol_0] + Ubiquinone-8 [cytosol_0] => CO2 [cytosol_0] + 2 H+ [extracellular_0] + Ubiquinol-8 [cytosol_0]
   Genes: Aliivibrio_sp._A37_bc81__testmultiplegenomes.RAST.CDS.821

139. Copper transporting ATPase, EC 3.6.3.-, 3.6.3.4, 3.A.3.-.-
   H2O [cytosol_0] + ATP [cytosol_0] + Cu2+ [cytosol_0] => ADP [cytosol_0] + Phosphate [cytosol_0] + Cu2+ [extracellular_0] + H+ [cytosol_0]
   Genes: Aliivibrio_sp._A37_bc81__testmultiplegenomes.RAST.CDS.732 or Aliivibrio_sp._A37_bc81__testmultiplegenomes.RAST.CDS.998 or Aliivibrio_sp._A37_bc81__testmultiplegenomes.RAST.CDS.731 or Aliivibrio_sp._A37_bc81__testmultiplegenomes.RAST.CDS.165

140. Copper transport via ABC system
   H2O [cytosol_0] + ATP [cytosol_0] + Cu2+ [extracellular_0] => ADP [cytosol_0] + Phosphate [cytosol_0] + Cu2+ [cytosol_0] + H+ [cytosol_0]
   Genes: Aliivibrio_sp._A37_bc81__testmultiplegenomes.RAST.CDS.732 or Aliivibrio_sp._A37_bc81__testmultiplegenomes.RAST.CDS.998 or Aliivibrio_sp._A37_bc81__testmultiplegenomes.RAST.CDS.731 or Aliivibrio_sp._A37_bc81__testmultiplegenomes.RAST.CDS.165

141. formate transport in via proton symport
   Formate [extracellular_0] + H+ [extracellular_0] <=> Formate [cytosol_0] + H+ [cytosol_0]
   Genes: Aliivibrio_sp._A37_bc81__testmultiplegenomes.RAST.CDS.2749 or Aliivibrio_sp._A37_bc81__testmultiplegenomes.RAST.CDS.3248

142. TRANS-RXN-213.ce
   Formate [cytosol_0] + Oxalate [extracellular_0] <=> Formate [extracellular_0] + Oxalate [cytosol_0]
   Genes: Aliivibrio_sp._A37_bc81__testmultiplegenomes.RAST.CDS.3064

143. Na plus Proline L symporter
   L-Proline [extracellular_0] + Na+ [extracellular_0] <=> L-Proline [cytosol_0] + Na+ [cytosol_0]
   Genes: Aliivibrio_sp._A37_bc81__testmultiplegenomes.RAST.CDS.2734

144. L-proline transport in via proton symport
   H+ [cytosol_0] + L-Proline [cytosol_0] => L-Proline [extracellular_0] + H+ [extracellular_0]
   Genes: unknown gene

145. nonpolar amino acid transporting ATPase, EC 3.6.3.22
   H2O [cytosol_0] + ATP [cytosol_0] + L-Proline [extracellular_0] => ADP [cytosol_0] + Phosphate [cytosol_0] + H+ [cytosol_0] + L-Proline [cytosol_0]
   Genes: Aliivibrio_sp._A37_bc81__testmultiplegenomes.RAST.CDS.43 or Aliivibrio_sp._A37_bc81__testmultiplegenomes.RAST.CDS.171 or Aliivibrio_sp._A37_bc81__testmultiplegenomes.RAST.CDS.170 or Aliivibrio_sp._A37_bc81__testmultiplegenomes.RAST.CDS.169

146. Lysine/Cadaverine antiporter (periplasm)
   L-Lysine [extracellular_0] + H+ [extracellular_0] + Cadaverine [cytosol_0] <=> L-Lysine [cytosol_0] + H+ [cytosol_0] + Cadaverine [extracellular_0]
   Genes: Aliivibrio_sp._A37_bc81__testmultiplegenomes.RAST.CDS.1537

147. L lysine transport out via proton antiport reversible
   L-Lysine [cytosol_0] + H+ [extracellular_0] <=> L-Lysine [extracellular_0] + H+ [cytosol_0]
   Genes: Aliivibrio_sp._A37_bc81__testmultiplegenomes.RAST.CDS.491 or Aliivibrio_sp._A37_bc81__testmultiplegenomes.RAST.CDS.921 or Aliivibrio_sp._A37_bc81__testmultiplegenomes.RAST.CDS.3690 or Aliivibrio_sp._A37_bc81__testmultiplegenomes.RAST.CDS.4009 or Aliivibrio_sp._A37_bc81__testmultiplegenomes.RAST.CDS.2794

148. ATP phosphohydrolase polar amino acid importing, EC 3.6.3.21
   H2O [cytosol_0] + ATP [cytosol_0] + L-Lysine [extracellular_0] => ADP [cytosol_0] + Phosphate [cytosol_0] + L-Lysine [cytosol_0] + H+ [cytosol_0]
   Genes: Aliivibrio_sp._A37_bc81__testmultiplegenomes.RAST.CDS.1069 or Aliivibrio_sp._A37_bc81__testmultiplegenomes.RAST.CDS.1067

149. Na plus glutamate symport
   L-Glutamate [extracellular_0] + Na+ [extracellular_0] <=> L-Glutamate [cytosol_0] + Na+ [cytosol_0]
   Genes: Aliivibrio_sp._A37_bc81__testmultiplegenomes.RAST.CDS.9 or (Aliivibrio_sp._A37_bc81__testmultiplegenomes.RAST.CDS.571 or Aliivibrio_sp._A37_bc81__testmultiplegenomes.RAST.CDS.439 or Aliivibrio_sp._A37_bc81__testmultiplegenomes.RAST.CDS.3006 or Aliivibrio_sp._A37_bc81__testmultiplegenomes.RAST.CDS.2975 or Aliivibrio_sp._A37_bc81__testmultiplegenomes.RAST.CDS.3746)

150. GLUt2
   L-Glutamate [cytosol_0] + H+ [cytosol_0] => L-Glutamate [extracellular_0] + H+ [extracellular_0]
   Genes: Aliivibrio_sp._A37_bc81__testmultiplegenomes.RAST.CDS.439 or Aliivibrio_sp._A37_bc81__testmultiplegenomes.RAST.CDS.571

151. spermidine transport via ABC system, EC 3.6.3.31
   H2O [cytosol_0] + ATP [cytosol_0] + Spermidine [extracellular_0] => ADP [cytosol_0] + Phosphate [cytosol_0] + H+ [cytosol_0] + Spermidine [cytosol_0]
   Genes: Aliivibrio_sp._A37_bc81__testmultiplegenomes.RAST.CDS.743 or (Aliivibrio_sp._A37_bc81__testmultiplegenomes.RAST.CDS.745 or Aliivibrio_sp._A37_bc81__testmultiplegenomes.RAST.CDS.744) or Aliivibrio_sp._A37_bc81__testmultiplegenomes.RAST.CDS.741 or Aliivibrio_sp._A37_bc81__testmultiplegenomes.RAST.CDS.742

152. spermidine transport in via proton antiport
   Spermidine [cytosol_0] + H+ [extracellular_0] <=> H+ [cytosol_0] + Spermidine [extracellular_0]
   Genes: unknown gene